5-phospho-alpha-D-ribose 1-diphosphate biosynthesis in Blastopirellula retiformator

Class: Metabolic intermediate biosynthesis. Proteins placed by automatic annotation (unreviewed entries).

Sub-pathway: 5-phospho-alpha-D-ribose 1-diphosphate from D-ribose 5-phosphate (route I)
Step 1 of 1: ribose-phosphate diphosphokinase (EC 2.7.6.1). Genes: prs_1 (Enr8_29030, A0A5C5V544)
  D-ribose 5-phosphate + ATP = 5-phospho-alpha-D-ribose 1-diphosphate + AMP + H(+) [RHEA:15609]
